L-phenylalanine biosynthesis in Sulfurihydrogenibium yellowstonense SS-5

Class: Amino-acid biosynthesis. Proteins placed by automatic annotation (unreviewed entries).

Sub-pathway: phenylpyruvate from prephenate
Step 1 of 1: prephenate dehydratase (EC 4.2.1.51); chorismate mutase (EC 5.4.99.5). Genes: SULYE_0735 (C4FJI8)
  prephenate + H(+) = 3-phenylpyruvate + CO2 + H2O [RHEA:21648]
  chorismate = prephenate [RHEA:13897]
